Organism: Sagittarius serpentarius. Proteins placed by automatic annotation (unreviewed entries).

Sub-pathway: serotonin from L-tryptophan
Step 1 of 2: tryptophan 5-monooxygenase (EC 1.14.16.4). Genes: Tph1 (SAGSER_R11204, A0A7L2HJZ5), Tph2 (SAGSER_R12690, A0A7L2HS72)
  (6R)-L-erythro-5,6,7,8-tetrahydrobiopterin + L-tryptophan + O2 = 5-hydroxy-L-tryptophan + (4aS,6R)-4a-hydroxy-L-erythro-5,6,7,8-tetrahydrobiopterin [RHEA:16709]

Pathway: serotonin biosynthesis (aromatic compound metabolism) in Sagittarius serpentarius.
